# Xylene degradation - Vagococcus coleopterorum
KEGG pathway vah00622
Organism: Vagococcus coleopterorum (Prokaryotes > Bacteria > Bacilli > Vagococcus)
The steps and any description are KEGG's general ones. This genome's genes are matched to them by orthology.
Only part of this genome's gene assignments is listed here.
Class: Metabolism > Xenobiotics biodegradation and metabolism

## Reactions
4-Methylcatechol => 2-Hydroxy-5-methyl-cis,cis-muconic semialdehyde. 4-Methylcatechol + Oxygen <=> 2-Hydroxy-5-methyl-cis,cis-muconic semialdehyde (R05295, EC 1.13.11.2). Catalysed by catechol 2,3-dioxygenase: G7081_04440, G7081_05305.
2-Hydroxy-5-methyl-cis,cis-muconate <=> 2-Oxo-5-methyl-cis-muconate (R05389, EC 5.3.2.6). Catalysed by 4-oxalocrotonate tautomerase: G7081_03880.
2,3-Dihydroxytoluene => 2-Hydroxy-6-keto-2,4-heptadienoate. 2,3-Dihydroxytoluene + Oxygen <=> 2-Hydroxy-6-keto-2,4-heptadienoate (R04089, EC 1.13.11.2). Catalysed by catechol 2,3-dioxygenase: G7081_04440, G7081_05305.
